Pathway: Cysteine and methionine metabolism - Methylogaea oryzae
KEGG pathway moz00270
Organism: Methylogaea oryzae (Prokaryotes > Bacteria > other Gammaproteobacteria > Methylogaea)
Derived from the reference map by orthology, which does not show that the pathway is active here.
Only part of this genome's gene assignments is listed here.
Class: Metabolism > Amino acid metabolism

Cysteine and methionine are sulfur-containing amino acids. Cysteine is synthesized from serine through different pathways in different organism groups. In bacteria and plants, cysteine is converted from serine (via acetylserine) by transfer of hydrogen sulfide. In animals, methionine-derived homocysteine is used as sulfur source and its condensation product with serine (cystathionine) is converted to cysteine. Cysteine is metabolized to pyruvate in multiple routes. Methionine is an essential amino acid, which animals cannot synthesize. In bacteria and plants, methionine is synthesized from aspartate. S-Adenosylmethionine (SAM), synthesized from methionine and ATP, is a methyl group donor in many important transfer reactions including DNA methylation for regulation of gene expression. SAM may also be used to regenerate methionine in the methionine salvage pathway.

Cysteine biosynthesis, serine => cysteine (module M00021, complete in this genome):
(1) L-Serine <=> O-Acetyl-L-serine. L-Serine + Acetyl-CoA <=> O-Acetyl-L-serine + CoA (R00586, EC 2.3.1.30). Catalysed by serine O-acetyltransferase: cysE (MoryE10_25670), MoryE10_26800.
(2) O-Acetyl-L-serine + Hydrogen sulfide => L-Cysteine. O-Acetyl-L-serine + Hydrogen sulfide <=> L-Cysteine + Acetate (R00897, EC 2.5.1.47). Catalysed by cysteine synthase: cysK (MoryE10_15470).

Methionine biosynthesis, aspartate => homoserine => methionine (module M00017, partly present):
(1) L-Aspartate => 4-Phospho-L-aspartate. ATP + L-Aspartate <=> ADP + 4-Phospho-L-aspartate (R00480, EC 2.7.2.4). Catalysed by aspartate kinase: lysC (MoryE10_12390).
(2) 4-Phospho-L-aspartate => L-Aspartate 4-semialdehyde. L-Aspartate 4-semialdehyde + Orthophosphate + NADP+ <=> 4-Phospho-L-aspartate + NADPH + H+ (R02291, EC 1.2.1.11). Catalysed by aspartate-semialdehyde dehydrogenase: asd (MoryE10_19460).
(3) L-Aspartate 4-semialdehyde <=> L-Homoserine. L-Homoserine + NAD+ <=> L-Aspartate 4-semialdehyde + NADH + H+ (R01773, EC 1.1.1.3). Catalysed by homoserine dehydrogenase: hom (MoryE10_15300). Alternatively: L-Homoserine + NADP+ <=> L-Aspartate 4-semialdehyde + NADPH + H+ (R01775, EC 1.1.1.3). Catalysed by homoserine dehydrogenase: hom.
(4) L-Homoserine <=> O-Succinyl-L-homoserine. Reaction R01777.
(5) O-Succinyl-L-homoserine => L-Cystathionine. Reaction R03260.
(6) From the product of step 3: L-Homoserine => O-Phospho-L-homoserine. Reaction R01771.
(7) O-Phospho-L-homoserine => L-Cystathionine. Reaction R13363.
(8) L-Cystathionine => L-Homocysteine. Reaction R01286.
(9) L-Homocysteine => L-Methionine. 5-Methyltetrahydrofolate + L-Homocysteine <=> Tetrahydrofolate + L-Methionine (R00946, EC 2.1.1.13). Catalysed by 5-methyltetrahydrofolate--homocysteine methyltransferase: metH (MoryE10_16690).

Methionine degradation (module M00035, partly present):
(1) L-Methionine => S-Adenosyl-L-methionine. Orthophosphate + Diphosphate + S-Adenosyl-L-methionine <=> ATP + L-Methionine + H2O (R00177, EC 2.5.1.6). Catalysed by S-adenosylmethionine synthetase: metK (MoryE10_27620).
(2) S-Adenosyl-L-methionine => S-Adenosyl-L-homocysteine. S-Adenosyl-L-methionine + DNA cytosine <=> S-Adenosyl-L-homocysteine + 5-Methylcytosine in DNA (R04858, EC 2.1.1.37). Catalysed by DNA (cytosine-5)-methyltransferase 1: MoryE10_21540.
(3) S-Adenosyl-L-homocysteine => L-Homocysteine. S-Adenosyl-L-homocysteine + H2O <=> Adenosine + L-Homocysteine (R00192, EC 3.13.2.1). Catalysed by adenosylhomocysteinase: ahcY (MoryE10_27630).
(4) L-Serine + L-Homocysteine => L-Cystathionine. Reaction R01290.

Further reactions:
- S-Methyl-5-thio-D-ribose 1-phosphate <=> S-Methyl-5-thio-D-ribulose 1-phosphate (R04420, EC 5.3.1.23). Catalysed by methylthioribose-1-phosphate isomerase: mtnA (MoryE10_14500).
- S-Methyl-5-thio-D-ribulose 1-phosphate => 2,3-Diketo-5-methylthiopentyl-1-phosphate. S-Methyl-5-thio-D-ribulose 1-phosphate <=> 2,3-Diketo-5-methylthiopentyl-1-phosphate + H2O (R07392, EC 4.2.1.109). Catalysed by methylthioribulose-1-phosphate dehydratase: mtnB (MoryE10_28010).
- 2,3-Diketo-5-methylthiopentyl-1-phosphate => 1,2-Dihydroxy-5-(methylthio)pent-1-en-3-one. 2,3-Diketo-5-methylthiopentyl-1-phosphate + H2O <=> 1,2-Dihydroxy-5-(methylthio)pent-1-en-3-one + Orthophosphate (R07395, EC 3.1.3.77). Catalysed by enolase-phosphatase E1: mtnC (MoryE10_27990).
- 1,2-Dihydroxy-5-(methylthio)pent-1-en-3-one => 4-Methylthio-2-oxobutanoic acid. 1,2-Dihydroxy-5-(methylthio)pent-1-en-3-one + Oxygen <=> 4-Methylthio-2-oxobutanoic acid + Formate (R07364, EC 1.13.11.54). Catalysed by 1,2-dihydroxy-3-keto-5-methylthiopentene dioxygenase: mtnD (MoryE10_28000).
- 1,2-Dihydroxy-5-(methylthio)pent-1-en-3-one => 3-(Methylthio)propanoate. 1,2-Dihydroxy-5-(methylthio)pent-1-en-3-one + Oxygen <=> 3-(Methylthio)propanoate + Formate + CO (R07363, EC 1.13.11.53). Catalysed by 1,2-dihydroxy-3-keto-5-methylthiopentene dioxygenase: mtnD.
- 2-Oxobutanoate <=> (S)-2-Aminobutanoate. (S)-2-Aminobutanoate + 2-Oxoglutarate <=> 2-Oxobutanoate + L-Glutamate (R10991, EC 2.6.1.42). Catalysed by branched-chain amino acid aminotransferase: ilvE (MoryE10_02310).
- (S)-2-Aminobutanoate => gamma-L-Glutamyl-L-2-aminobutyrate. ATP + L-Glutamate + (S)-2-Aminobutanoate <=> ADP + Orthophosphate + gamma-L-Glutamyl-L-2-aminobutyrate (R10993, EC 6.3.2.2). Catalysed by glutamate---cysteine ligase: gshA (MoryE10_26000).
- O-Succinyl-L-homoserine => L-Homocysteine. O-Succinyl-L-homoserine + Hydrogen sulfide <=> L-Homocysteine + Succinate (R01288, EC 2.5.1.-). Catalysed by O-succinylhomoserine sulfhydrylase: metZ (MoryE10_16330).
- 3-Sulfino-L-alanine => 3-Sulfinylpyruvate. 3-Sulfino-L-alanine + 2-Oxoglutarate <=> 3-Sulfinylpyruvate + L-Glutamate (R02619, EC 2.6.1.1). Catalysed by aspartate aminotransferase: aspC (MoryE10_08910).
- L-Cysteine <=> Mercaptopyruvate. L-Cysteine + 2-Oxoglutarate <=> Mercaptopyruvate + Glutamate (R00896, EC 2.6.1.1). Catalysed by aspartate aminotransferase: aspC.
- L-Cysteate <=> 3-Sulfopyruvate. L-Cysteate + 2-Oxoglutarate <=> 3-Sulfopyruvate + L-Glutamate (R02433, EC 2.6.1.1). Catalysed by aspartate aminotransferase: aspC.
- O-Phospho-L-serine => L-Cysteine. O-Phospho-L-serine + Hydrogen sulfide <=> L-Cysteine + Orthophosphate (R07274, EC 2.5.1.47). Catalysed by cysteine synthase: cysK.
- O-Acetyl-L-serine => S-Sulfo-L-cysteine. O-Acetyl-L-serine + Thiosulfate <=> S-Sulfo-L-cysteine + Acetate (R03132, EC 2.5.1.144). Catalysed by S-sulfo-L-cysteine synthase (O-acetyl-L-serine-dependent): cysM (MoryE10_06030).
- (2R)-3-Sulfolactate <=> 3-Sulfopyruvate. (2R)-3-Sulfolactate + NAD+ <=> 3-Sulfopyruvate + NADH + H+ (R07136, EC 1.1.1.37). Catalysed by malate dehydrogenase: mdh (MoryE10_27780).

Modules complete in this genome:
- Cysteine biosynthesis, serine => cysteine (M00021)
